AMP biosynthesis via de novo pathway in Salicibibacter kimchii

Class: Purine metabolism. Proteins placed by automatic annotation (unreviewed entries).

Sub-pathway: AMP from IMP
Step 1 of 2: adenylosuccinate synthase (EC 6.3.4.4). Genes: purA (DT065_10875, A0A345BZU4)
  IMP + L-aspartate + GTP = N(6)-(1,2-dicarboxyethyl)-AMP + GDP + phosphate + 2 H(+) [RHEA:15753]
Step 2 of 2: adenylosuccinate lyase (EC 4.3.2.2). Genes: DT065_17020 (A0A345C2T8)
  (2S)-2-[5-amino-1-(5-phospho-beta-D-ribosyl)imidazole-4-carboxamido]succinate = 5-amino-1-(5-phospho-beta-D-ribosyl)imidazole-4-carboxamide + fumarate [RHEA:23920]
  N(6)-(1,2-dicarboxyethyl)-AMP = fumarate + AMP [RHEA:16853]
